MapMan bin: RNA processing > RNA surveillance > mRNA deadenylation-dependent decay > mRNA deadenylation > CCR4-NOT complex > deadenylase component CCR4
Species: Tripterygium wilfordii
Database: MapMan bin assignment (PLAZA 5.0)
Identifier: 16.4.2.1.2.1
Parent bin: RNA processing > RNA surveillance > mRNA deadenylation-dependent decay > mRNA deadenylation > CCR4-NOT complex

Genes assigned to this bin (3):
- TWI53G0086
- TWI74G0112
- TWI77G0079
